Regulon: ORUFI02G27620 targets
Species: Oryza rufipogon
Database: PlantRegMap
Method: promoter scan with the factor's binding motif, no further support

Genes with the motif in their promoter (267):
ORUFI04G13640, ORUFI07G17280, ORUFI03G38090, ORUFI06G15310, ORUFI04G20560, ORUFI11G21640, ORUFI06G14890, ORUFI05G21450, ORUFI03G26610, ORUFI02G02550, ORUFI08G14570, ORUFI07G21000, ORUFI07G12340, EPlORUG00000002707, ORUFI05G16280, ORUFI03G10510, ORUFI01G07810, ORUFI12G12690, ORUFI05G29470, ORUFI08G08200, ORUFI01G26220, ORUFI07G05840, ORUFI12G05280, ORUFI12G17660, ORUFI06G28750,
ORUFI05G16530, ORUFI10G15030, ORUFI12G01820, ORUFI12G18800, ORUFI01G38550, ORUFI07G06090, ORUFI02G03940, ORUFI03G01580, ORUFI08G16000, ORUFI02G18600, ORUFI11G15870, ORUFI07G04140, ORUFI06G12870, ORUFI10G13470, ORUFI02G35890, EPlORUG00000001143, ORUFI12G17030, ORUFI02G17400, ORUFI08G15930, ORUFI02G33980, ORUFI01G30460, ORUFI11G03080, ORUFI05G14290, ORUFI11G03990, ORUFI07G04170,
ORUFI03G20500, ORUFI06G15040, ORUFI04G02850, ORUFI01G12880, ORUFI11G03820, ORUFI05G26600, ORUFI01G03950, ORUFI10G07380, ORUFI08G08330, ORUFI01G46320, ORUFI09G13460, ORUFI12G04180, ORUFI01G02340, ORUFI07G19290, ORUFI01G46790, ORUFI12G01750, ORUFI11G09900, ORUFI07G14130, ORUFI06G25040, ORUFI03G29110, ORUFI07G10770, ORUFI02G38800, ORUFI03G02150, EPlORUG00000002773, ORUFI05G02660,
ORUFI01G30480, ORUFI07G07580, ORUFI01G02710, ORUFI10G18460, ORUFI02G01460, EPlORUG00000002253, ORUFI04G28590, ORUFI06G05200, ORUFI01G07800, ORUFI02G05160, ORUFI04G22780, ORUFI07G27040, ORUFI07G08700, ORUFI12G08710, ORUFI10G19750, ORUFI06G09340, ORUFI10G20190, ORUFI03G30490, ORUFI01G32390, ORUFI10G04200, ORUFI02G30890, EPlORUG00000002353, ORUFI09G19410, ORUFI12G05000, ORUFI01G39210,
ORUFI06G16480, ORUFI03G21660, ORUFI03G37390, ORUFI12G11530, ORUFI07G24390, ORUFI02G29640, ORUFI04G01550, ORUFI10G17280, ORUFI08G17890, ORUFI10G06970, ORUFI07G05850, ORUFI01G20370, ORUFI01G39430, ORUFI12G15440, ORUFI01G42240, ORUFI11G14880, ORUFI07G06740, ORUFI04G12850, ORUFI04G29650, ORUFI11G00980, ORUFI05G00590, ORUFI02G04890, ORUFI02G00580, ORUFI08G11420, ORUFI06G00530,
ORUFI08G06750, ORUFI11G15700, ORUFI02G04150, ORUFI01G13040, ORUFI10G13310, ORUFI11G25330, ORUFI11G21020, ORUFI02G30550, ORUFI12G08560, ORUFI09G04810, ORUFI01G31730, ORUFI01G21980, ORUFI01G37240, ORUFI07G26590, ORUFI04G13810, ORUFI07G24020, ORUFI01G37780, ORUFI02G07130, ORUFI03G13400, ORUFI03G41500, ORUFI04G04890, ORUFI06G14670, ORUFI02G30210, ORUFI07G03370, ORUFI04G15700,
ORUFI02G11010, ORUFI03G17150, ORUFI03G00930, ORUFI11G18080, ORUFI01G19040, ORUFI08G14930, ORUFI10G20750, ORUFI03G37400, ORUFI03G15990, ORUFI08G12270, ORUFI09G14480, ORUFI07G16490, ORUFI11G15430, ORUFI08G05250, ORUFI09G15140, ORUFI06G14170, EPlORUG00000001130, ORUFI02G07040, ORUFI06G11220, ORUFI07G24400, ORUFI04G22280, ORUFI12G17940, ORUFI03G08670, ORUFI01G48080, ORUFI01G32310,
ORUFI05G21440, ORUFI03G28130, ORUFI10G07000, ORUFI04G00330, ORUFI02G30540, ORUFI11G23300, ORUFI01G35530, ORUFI02G24180, ORUFI09G05410, ORUFI03G24060, ORUFI03G27720, ORUFI11G07990, ORUFI01G37600, ORUFI01G33710, ORUFI04G14420, EPlORUG00000002297, ORUFI07G06120, EPlORUG00000000921, ORUFI07G25660, ORUFI07G18840, ORUFI04G27140, ORUFI08G18950, ORUFI09G09120, ORUFI08G14410, ORUFI05G14470,
ORUFI04G05530, ORUFI08G26080, ORUFI10G02320, ORUFI11G10860, ORUFI12G12730, ORUFI06G03330, ORUFI04G13530, ORUFI06G22760, ORUFI05G15810, ORUFI03G41240, ORUFI04G02860, ORUFI12G08870, ORUFI12G12740, ORUFI02G02200, ORUFI12G20590, ORUFI03G41190, ORUFI09G09710, ORUFI06G24640, ORUFI12G11170, ORUFI03G16970, ORUFI01G37250, ORUFI04G00650, ORUFI04G19540, ORUFI03G16740, ORUFI05G10230,
ORUFI08G17110, ORUFI03G35150, ORUFI12G10420, ORUFI03G00920, ORUFI09G21800, ORUFI08G19010, ORUFI04G22000, ORUFI05G27830, ORUFI02G32770, ORUFI01G11860, ORUFI04G29890, ORUFI07G01620, ORUFI04G27130, ORUFI02G27320, ORUFI03G33870, ORUFI07G26910, ORUFI02G10380, ORUFI08G01720, ORUFI11G03840, ORUFI01G11150, ORUFI11G04590, ORUFI07G01860, ORUFI02G03020, ORUFI07G04180, EPlORUG00000002220,
ORUFI08G08090, ORUFI03G32800, ORUFI04G12080, ORUFI06G10180, ORUFI11G23430, ORUFI06G06620, ORUFI01G48830, ORUFI02G22910, ORUFI10G06170, ORUFI02G17040, ORUFI04G18030, ORUFI01G01000, ORUFI05G20080, ORUFI03G41000, ORUFI04G06570, ORUFI03G24770, ORUFI11G17860
